Selenocysteinyl-tRNA(Sec) biosynthesis in Paracoccus haematequi

Class: Aminoacyl-tRNA biosynthesis. Proteins placed by automatic annotation (unreviewed entries).

Sub-pathway: L-seryl-tRNA(Sec) from L-serine and tRNA(Sec)
Step 1 of 1: serine--tRNA ligase (EC 6.1.1.11). Genes: serS (PARHAE_00377, A0A447IIE5)
  tRNA(Sec) + L-serine + ATP = L-seryl-tRNA(Sec) + AMP + diphosphate + H(+) [RHEA:42580]
  tRNA(Ser) + L-serine + ATP = L-seryl-tRNA(Ser) + AMP + diphosphate + H(+) [RHEA:12292]

Sub-pathway: selenocysteinyl-tRNA(Sec) from L-seryl-tRNA(Sec) (bacterial route)
Step 1 of 1: L-seryl-tRNA(Sec) selenium transferase (EC 2.9.1.1). Genes: selA (PARHAE_02194, A0A447IND1)
  L-seryl-tRNA(Sec) + selenophosphate + H(+) = L-selenocysteinyl-tRNA(Sec) + phosphate [RHEA:22728]
